UMP biosynthesis via de novo pathway in Lwoffella lincolnii

Class: Pyrimidine metabolism. Proteins placed by automatic annotation (unreviewed entries).

Sub-pathway: (S)-dihydroorotate from bicarbonate
Step 1 of 3: carbamoyl-phosphate synthase (glutamine-hydrolyzing) (EC 6.3.5.5); glutaminase (EC 3.5.1.2). Genes: carA (B0682_07860, A0A1T0CC35)
  hydrogencarbonate + L-glutamine + 2 ATP + H2O = carbamoyl phosphate + L-glutamate + 2 ADP + phosphate + 2 H(+) [RHEA:18633]
  L-glutamine + H2O = L-glutamate + NH4(+) [RHEA:15889]
Step 1 of 3: carbamoyl-phosphate synthase (glutamine-hydrolyzing) (EC 6.3.5.5); carbamoyl-phosphate synthase (ammonia) (EC 6.3.4.16). Genes: carB (B0682_07880, A0A1T0CBY9)
  hydrogencarbonate + L-glutamine + 2 ATP + H2O = carbamoyl phosphate + L-glutamate + 2 ADP + phosphate + 2 H(+) [RHEA:18633]
  hydrogencarbonate + NH4(+) + 2 ATP = carbamoyl phosphate + 2 ADP + phosphate + 2 H(+) [RHEA:18029]
Step 2 of 3: aspartate carbamoyltransferase (EC 2.1.3.2). Genes: pyrB (B0682_03260, A0A1T0CI87)
  carbamoyl phosphate + L-aspartate = N-carbamoyl-L-aspartate + phosphate + H(+) [RHEA:20013]
Step 3 of 3: dihydroorotase (EC 3.5.2.3). Genes: pyrC (B0682_08445, A0A1T0CB42)
  (S)-dihydroorotate + H2O = N-carbamoyl-L-aspartate + H(+) [RHEA:24296]

Sub-pathway: orotate from (S)-dihydroorotate (quinone route)
Step 1 of 1: dihydroorotate dehydrogenase (quinone) (EC 1.3.5.2). Genes: pyrD (B0682_03555, A0A1T0CH90)
  (S)-dihydroorotate + a quinone = orotate + a quinol [RHEA:30187]

Sub-pathway: UMP from orotate
Step 1 of 2: orotate phosphoribosyltransferase (EC 2.4.2.10). Genes: pyrE (B0682_06630, A0A1T0CD94)
  orotidine 5'-phosphate + diphosphate = orotate + 5-phospho-alpha-D-ribose 1-diphosphate [RHEA:10380]
Step 2 of 2: orotidine-5'-phosphate decarboxylase (EC 4.1.1.23). Genes: pyrF (B0682_03580, A0A1T0CI67)
  orotidine 5'-phosphate + H(+) = UMP + CO2 [RHEA:11596]
